# Riboflavin metabolism - Verticillium alfalfae
KEGG pathway val00740
Organism: Verticillium alfalfae (Eukaryotes > Fungi > Ascomycetes > Sordariomycetes)
Projected from a reference pathway through KEGG orthologs, so not all of it need apply to this organism.
Class: Metabolism > Metabolism of cofactors and vitamins

## Riboflavin biosynthesis, fungi, GTP => riboflavin/FMN/FAD (module M00911, partly present)
1) GTP => 2,5-Diamino-6-(5-phospho-D-ribosylamino)pyrimidin-4(3H)-one. GTP + 4 H2O <=> Formate + 2,5-Diamino-6-(5-phospho-D-ribosylamino)pyrimidin-4(3H)-one + 2 Orthophosphate (R00425, EC 3.5.4.25). Catalysed by GTP cyclohydrolase II: VDBG_02145.
2) 2,5-Diamino-6-(5-phospho-D-ribosylamino)pyrimidin-4(3H)-one => 2,5-Diamino-6-(5-phospho-D-ribitylamino)pyrimidin-4(3H)-one. 2,5-Diamino-6-(5-phospho-D-ribosylamino)pyrimidin-4(3H)-one + NADH + H+ <=> 2,5-Diamino-6-(5-phospho-D-ribitylamino)pyrimidin-4(3H)-one + NAD+ (R09375, EC 1.1.1.302). Catalysed by 2,5-diamino-6-(ribosylamino)-4(3H)-pyrimidinone 5'-phosphate reductase: VDBG_01058. Alternatively: 2,5-Diamino-6-(5-phospho-D-ribosylamino)pyrimidin-4(3H)-one + NADPH + H+ <=> 2,5-Diamino-6-(5-phospho-D-ribitylamino)pyrimidin-4(3H)-one + NADP+ (R09376, EC 1.1.1.302). Catalysed by 2,5-diamino-6-(ribosylamino)-4(3H)-pyrimidinone 5'-phosphate reductase: VDBG_01058.
3) 2,5-Diamino-6-(5-phospho-D-ribitylamino)pyrimidin-4(3H)-one => 5-Amino-6-(5'-phospho-D-ribitylamino)uracil. Reaction R09377. No gene is listed for this step.
4) 5-Amino-6-(5'-phospho-D-ribitylamino)uracil => 5-Amino-6-(1-D-ribitylamino)uracil. Reaction R07280. No gene is listed for this step.
5) New starting compound: D-Ribulose 5-phosphate => L-3,4-Dihydroxybutan-2-one 4-phosphate. D-Ribulose 5-phosphate <=> L-3,4-Dihydroxybutan-2-one 4-phosphate + Formate (R07281, EC 4.1.99.12). Catalysed by 3,4-dihydroxy 2-butanone 4-phosphate synthase: VDBG_08068.
6) 5-Amino-6-(1-D-ribitylamino)uracil + L-3,4-Dihydroxybutan-2-one 4-phosphate => 6,7-Dimethyl-8-(D-ribityl)lumazine. 5-Amino-6-(1-D-ribitylamino)uracil + L-3,4-Dihydroxybutan-2-one 4-phosphate <=> 6,7-Dimethyl-8-(D-ribityl)lumazine + 2 H2O + Orthophosphate (R04457, EC 2.5.1.78). Catalysed by 6,7-dimethyl-8-ribityllumazine synthase: VDBG_05137.
7) 6,7-Dimethyl-8-(D-ribityl)lumazine => Riboflavin. Reaction R00066. No gene is listed for this step.
8) Riboflavin => FMN. ATP + Riboflavin <=> ADP + FMN (R00549, EC 2.7.1.26). Catalysed by riboflavin kinase: VDBG_08087.
9) FMN => FAD. ATP + FMN <=> Diphosphate + FAD (R00161, EC 2.7.7.2). Catalysed by FAD synthetase: VDBG_01265.

## Further reactions
  FMN => Riboflavin. FMN + H2O <=> Riboflavin + Orthophosphate (R00548, EC 3.1.3.2). Catalysed by acid phosphatase: VDBG_08704; low molecular weight phosphotyrosine protein phosphatase: VDBG_02118.
  Dimethylallyl diphosphate => Dimethylallyl phosphate. Dimethylallyl diphosphate + H2O <=> Dimethylallyl phosphate + Orthophosphate (R12896, EC 3.6.1.-). Catalysed by ADP-ribose diphosphatase: VDBG_05498.

## Compounds on the reference map, across all species
FAD; GTP; FMN; D-Ribulose 5-phosphate; Dimethylallyl diphosphate; Riboflavin; Ribitol; Reduced riboflavin; 5-Amino-6-(5'-phosphoribosylamino)uracil; 2,5-Diamino-6-(5-phospho-D-ribosylamino)pyrimidin-4(3H)-one; FADH2; Prenol; Lumichrome; Reduced FMN; Dimethylbenzimidazole; 6,7-Dimethyl-8-(D-ribityl)lumazine; 5-Amino-6-(5'-phospho-D-ribitylamino)uracil; 5-Amino-6-(1-D-ribitylamino)uracil; 7-Hydroxy-6-methyl-8-ribityllumazine; L-3,4-Dihydroxybutan-2-one 4-phosphate; 2-Amino-5-formylamino-6-(5-phospho-D-ribosylamino)pyrimidin-4(3H)-one; 2,5-Diamino-6-(5-phospho-D-ribitylamino)pyrimidin-4(3H)-one; Dimethylallyl phosphate; Prenylated FMNH2

## Related pathways
  Pentose phosphate pathway; Pentose and glucuronate interconversions; Purine metabolism; Porphyrin metabolism; Terpenoid backbone biosynthesis
